Chloroalkane and chloroalkene degradation in Kosakonia quasisacchari
Subsystem of 2529380.3 (emmamglass/ProbioticsAndWomensHealth), a genome-scale metabolic model of Kosakonia quasisacchari. It holds 7 reactions and 20 genes.
The model file names no subsystems; reactions are grouped by the subsystem or pathway that their identifiers have in BiGG, VMH, KEGG or MetaCyc, so a group may be only a fragment of its pathway.
Gene identifiers with a prefix, such as mmg:MTBMA_c01520, appear to be sequence matches in KEGG and can belong to other species.

1. Reduced Ferredoxin:Acetylene Oxidoreductase (Atp-Hydrolysing) (rxn06926_c), EC 1.18.6.1
   Ethyne + H2O + ATP + H+ + Reducedferredoxin <=> Ethylene + ADP + Phosphate + Oxidizedferredoxin  (cytosol)
   Genes: mmg:MTBMA_c01520 or ksa:C813_03820 or ksa:C813_03825 or enr:H650_03220 or ckn:Calkro_2120

2. Chloroacetaldehyde:NAD+ oxidoreductase (rxn03598_c), EC 1.2.1.-, 1.2.1.3
   2-Chloroethanal + H2O + NAD <=> Chloroacetic acid + NADH + 2 H+  (cytosol)
   Genes: sld:T261_0279 or ksa:C813_03930

3. cis-1,3-Dichloropropene chlorohydrolase (rxn03669_c), EC 3.8.1.5
   cis-1,3-Dichloropropene + H2O <=> H+ + Cl- + cis-3-Chloro-2-propene-1-ol  (cytosol)
   Genes: say:TPY_0500 or mrm:A7982_13493 or dia:Dtpsy_1592

4. 1,2-Dichloroethane halidohydrolase (rxn03596_c), EC 3.8.1.5
   Dutch liquid + H2O <=> 2-Chloroethanol + H+ + Cl-  (cytosol)
   Genes: say:TPY_0500 or mrm:A7982_13493 or dia:Dtpsy_1592

5. trans-1,3-Dichloropropene chlorohydrolase (rxn03668_c), EC 3.8.1.5
   trans-1,3-Dichloropropene + H2O <=> trans-3-Chloro-2-propene-1-ol + H+ + Cl-  (cytosol)
   Genes: say:TPY_0500 or mrm:A7982_13493 or dia:Dtpsy_1592

6. cis-3-Chloro-2-propene-1-ol:NAD+ oxidoreductase (rxn14089_c), EC 1.1.1.1
   cis-3-Chloro-2-propene-1-ol + NAD <=> cis-3-Chloroallyl aldehyde + NADH + H+  (cytosol)
   Genes: hya:HY04AAS1_1631 or enr:H650_15510 or scl:sce0475 or ksa:C813_01690 or ksa:C813_02900 or reh:H16_B1699 or lkf:DNL43_05005 or enr:H650_01735 or trb:HB776_05105 or enr:H650_02830

7. rxn06890 (rxn06890_c), EC 1.2.1.3
   H2O + cis-3-Chloroallyl aldehyde => cis-3-Chloroacrylic acid + 3 H+  (cytosol)
   Genes: sld:T261_0279 or ksa:C813_03930

Genes: mmg:MTBMA_c01520, ksa:C813_03820, ksa:C813_03825, enr:H650_03220, ckn:Calkro_2120, hya:HY04AAS1_1631, enr:H650_15510, scl:sce0475, ksa:C813_01690, ksa:C813_02900, reh:H16_B1699, lkf:DNL43_05005, enr:H650_01735, trb:HB776_05105, enr:H650_02830, sld:T261_0279, ksa:C813_03930, say:TPY_0500, mrm:A7982_13493, dia:Dtpsy_1592